EMBL GEMs Gordonia polyisoprenivorans VH2: Anaplerotic Reactions
Organism: Gordonia polyisoprenivorans VH2
8 reactions and 9 genes.
The model file names no subsystems; reactions are grouped by the subsystem or pathway that their identifiers have in BiGG, VMH, KEGG or MetaCyc, so a group may be only a fragment of its pathway.

1. Isocitrate lyase, EC 4.1.3.1
   Isocitrate → Glyoxylate + Succinate  (cytosol)
   Genes: aceA

2. Malate synthase, EC 2.3.3.9
   Acetyl-CoA + Glyoxylate + H2O → CoA + H+ + L-Malate  (cytosol)
   Genes: GPOL_RS25590

3. Malic enzyme (NAD), EC 1.1.1.39
   L-Malate + NAD+ → CO2 + NADH + Pyruvate  (cytosol)
   Genes: GPOL_RS03910

4. Malic enzyme (NADP), EC 1.1.1.40
   L-Malate + NADP+ → CO2 + NADPH + Pyruvate  (cytosol)
   Genes: GPOL_RS03910

5. Inorganic diphosphatase, EC 3.6.1.1
   H2O + Diphosphate → H+ + 2 Phosphate  (cytosol)
   Genes: GPOL_RS21785 or surE or GPOL_RS11920 or WP_043456266.1

6. Inorganic triphosphatase, EC 3.6.1.25
   H2O + Inorganic triphosphate → H+ + Phosphate + Diphosphate  (cytosol)
   Genes: surE or WP_043456266.1

7. Phosphoenolpyruvate carboxylase, EC 4.1.1.31
   CO2 + H2O + Phosphoenolpyruvate → H+ + Oxaloacetate + Phosphate  (cytosol)
   Genes: ppc

8. Phosphoenolpyruvate carboxykinase, EC 4.1.1.49
   ATP + Oxaloacetate → ADP + CO2 + Phosphoenolpyruvate  (cytosol)
   Genes: GPOL_RS02840